Organism: Mariluticola halotolerans LMO-2, genome GCF_021611515.1 (Alphaproteobacteria); 8 of 9 orthologous groups of one pathway present.

- SecA, Preprotein translocase subunit SecA (COG0653): L1P08_RS12795 (WP_303617396.1, 891 aa)
- SecB, Preprotein translocase subunit SecB (COG1952): L1P08_RS10755 (WP_303617016.1, 174 aa)
- SecE, Preprotein translocase subunit SecE (COG0690): L1P08_RS04775 (WP_303618862.1, 64 aa)
- SecG, Protein translocase subunit SecG (COG1314): L1P08_RS03055 (WP_303618537.1, 144 aa)
- SecY, Preprotein translocase subunit SecY (COG0201): L1P08_RS04605 (WP_303618828.1, 445 aa)
- Srp, Signal recognition particle GTPase Srp/Ffh (COG0541): L1P08_RS11375 (WP_303617130.1, 529 aa)
- FtsY, Signal recognition particle GTPase FtsY (COG0552): L1P08_RS11410 (WP_303617137.1, 456 aa)
- YidC, Membrane protein insertase Oxa1/YidC/SpoIIIJ (COG0706): L1P08_RS08910 (WP_303616675.1, 609 aa)
Not found in this genome: Oxa1 (COG1422)

Pathway or system: Sec pathway.
